Phenylalanine, tyrosine and tryptophan biosynthesis - Dechloromonas denitrificans
KEGG pathway dden00400
Organism: Dechloromonas denitrificans (Prokaryotes > Bacteria > Betaproteobacteria > Dechloromonas)
The steps and any description are KEGG's general ones. This genome's genes are matched to them by orthology.
Class: Metabolism > Amino acid metabolism

[Shikimate pathway, phosphoenolpyruvate + erythrose-4P => chorismate (module M00022, complete in this genome)]
1) Phosphoenolpyruvate + D-Erythrose 4-phosphate => 2-Dehydro-3-deoxy-D-arabino-heptonate 7-phosphate. Phosphoenolpyruvate + D-Erythrose 4-phosphate + H2O <=> 2-Dehydro-3-deoxy-D-arabino-heptonate 7-phosphate + Orthophosphate (R01826, EC 2.5.1.54). Catalysed by 3-deoxy-7-phosphoheptulonate synthase: aroG (KI615_06055), KI615_11040.
2) 2-Dehydro-3-deoxy-D-arabino-heptonate 7-phosphate => 3-Dehydroquinate. 2-Dehydro-3-deoxy-D-arabino-heptonate 7-phosphate <=> 3-Dehydroquinate + Orthophosphate (R03083, EC 4.2.3.4). Catalysed by 3-dehydroquinate synthase: aroB (KI615_01280).
3) 3-Dehydroquinate <=> 3-Dehydroshikimate. 3-Dehydroquinate <=> 3-Dehydroshikimate + H2O (R03084, EC 4.2.1.10). Catalysed by 3-dehydroquinate dehydratase II: aroQ (KI615_20575).
4) 3-Dehydroshikimate <=> Shikimate. Shikimate + NADP+ <=> 3-Dehydroshikimate + NADPH + H+ (R02413, EC 1.1.1.25). Catalysed by shikimate dehydrogenase: aroE (KI615_20390).
5) Shikimate => Shikimate 3-phosphate. ATP + Shikimate <=> ADP + Shikimate 3-phosphate (R02412, EC 2.7.1.71). Catalysed by shikimate kinase: KI615_01275.
6) Shikimate 3-phosphate <=> 5-O-(1-Carboxyvinyl)-3-phosphoshikimate. Phosphoenolpyruvate + Shikimate 3-phosphate <=> Orthophosphate + 5-O-(1-Carboxyvinyl)-3-phosphoshikimate (R03460, EC 2.5.1.19). Catalysed by 3-phosphoshikimate 1-carboxyvinyltransferase: KI615_14695.
7) 5-O-(1-Carboxyvinyl)-3-phosphoshikimate => Chorismate. 5-O-(1-Carboxyvinyl)-3-phosphoshikimate <=> Chorismate + Orthophosphate (R01714, EC 4.2.3.5). Catalysed by chorismate synthase: aroC (KI615_17500).

[Tryptophan biosynthesis, chorismate => tryptophan (module M00023, complete in this genome)]
1) Chorismate => Anthranilate. Chorismate + Ammonia <=> Anthranilate + Pyruvate + H2O (R00985, EC 4.1.3.27). Catalysed by anthranilate synthase component I: KI615_03835; anthranilate synthase component II: KI615_03960, KI615_05505. Alternatively: Chorismate + L-Glutamine <=> Anthranilate + Pyruvate + L-Glutamate (R00986, EC 4.1.3.27). Catalysed by anthranilate synthase component I: KI615_03835; anthranilate synthase component II: KI615_03960, KI615_05505.
2) Anthranilate <=> N-(5-Phospho-D-ribosyl)anthranilate. N-(5-Phospho-D-ribosyl)anthranilate + Diphosphate <=> Anthranilate + 5-Phospho-alpha-D-ribose 1-diphosphate (R01073, EC 2.4.2.18). Catalysed by anthranilate phosphoribosyltransferase: trpD (KI615_03965).
3) N-(5-Phospho-D-ribosyl)anthranilate <=> 1-(2-Carboxyphenylamino)-1-deoxy-D-ribulose 5-phosphate (R03509, EC 5.3.1.24). Catalysed by phosphoribosylanthranilate isomerase: KI615_17445.
4) 1-(2-Carboxyphenylamino)-1-deoxy-D-ribulose 5-phosphate <=> Indoleglycerol phosphate. 1-(2-Carboxyphenylamino)-1-deoxy-D-ribulose 5-phosphate <=> Indoleglycerol phosphate + CO2 + H2O (R03508, EC 4.1.1.48). Catalysed by indole-3-glycerol phosphate synthase: trpC (KI615_03970).
5) Indoleglycerol phosphate <=> L-Tryptophan. L-Serine + Indoleglycerol phosphate <=> L-Tryptophan + D-Glyceraldehyde 3-phosphate + H2O (R02722, EC 4.2.1.20). Catalysed by tryptophan synthase alpha chain: trpA (KI615_17435); tryptophan synthase beta chain: trpB (KI615_17440); tryptophan synthase beta chain: KI615_03015.

[Phenylalanine biosynthesis, chorismate => phenylpyruvate => phenylalanine (module M00024, complete in this genome)]
1) Chorismate <=> Prephenate (R01715, EC 5.4.99.5). Catalysed by chorismate mutase / prephenate dehydratase: pheA (KI615_14960).
2) Prephenate => Phenylpyruvate. Prephenate <=> Phenylpyruvate + H2O + CO2 (R01373, EC 4.2.1.51). Catalysed by chorismate mutase / prephenate dehydratase: pheA.
3) Phenylpyruvate <=> L-Phenylalanine. L-Phenylalanine + 2-Oxoglutarate <=> Phenylpyruvate + L-Glutamate (R00694, EC 2.6.1.57, 2.6.1.9). Catalysed by histidinol-phosphate aminotransferase: KI615_04485, KI615_14955; aromatic-amino-acid transaminase: KI615_11870.

[Tyrosine biosynthesis, chorismate => HPP => tyrosine (module M00025, complete in this genome)]
1) Chorismate <=> Prephenate. Reaction R01715 (pheA), as in step 1 of module M00024.
2) Prephenate <=> 3-(4-Hydroxyphenyl)pyruvate. Prephenate + NAD+ <=> 3-(4-Hydroxyphenyl)pyruvate + CO2 + NADH + H+ (R01728, EC 1.3.1.12). Catalysed by prephenate dehydrogenase: KI615_14950.
3) 3-(4-Hydroxyphenyl)pyruvate <=> L-Tyrosine. L-Tyrosine + 2-Oxoglutarate <=> 3-(4-Hydroxyphenyl)pyruvate + L-Glutamate (R00734, EC 2.6.1.57, 2.6.1.9). Catalysed by histidinol-phosphate aminotransferase: KI615_04485, KI615_14955; aromatic-amino-acid transaminase: KI615_11870.

[Further reactions]
Prephenate => L-Arogenate. Oxaloacetate + L-Arogenate <=> L-Aspartate + Prephenate (R01731, EC 2.6.1.57). Catalysed by aromatic-amino-acid transaminase: KI615_11870.
L-Arogenate => L-Phenylalanine. L-Arogenate <=> L-Phenylalanine + H2O + CO2 (R00691, EC 4.2.1.51). Catalysed by chorismate mutase / prephenate dehydratase: pheA.
Chorismate => 3-Hydroxybenzoate. Chorismate <=> 3-Hydroxybenzoate + Pyruvate (R10597, EC 4.1.3.45). Catalysed by chorismate lyase / 3-hydroxybenzoate synthase: KI615_21660.
Indoleglycerol phosphate <=> Indole. Indoleglycerol phosphate <=> Indole + D-Glyceraldehyde 3-phosphate (R02340, EC 4.2.1.20). Catalysed by tryptophan synthase alpha chain: trpA; tryptophan synthase beta chain: trpB; tryptophan synthase beta chain: KI615_03015.
Indole => L-Tryptophan. L-Serine + Indole <=> L-Tryptophan + H2O (R00674, EC 4.2.1.20). Catalysed by tryptophan synthase alpha chain: trpA; tryptophan synthase beta chain: trpB; tryptophan synthase beta chain: KI615_03015.

[Modules complete in this genome]
Shikimate pathway, phosphoenolpyruvate + erythrose-4P => chorismate (M00022)
Tryptophan biosynthesis, chorismate => tryptophan (M00023)
Phenylalanine biosynthesis, chorismate => phenylpyruvate => phenylalanine (M00024)
Tyrosine biosynthesis, chorismate => HPP => tyrosine (M00025)
